Pathway: RNA polymerase - Neisseria perflava
KEGG pathway npf03020
Organism: Neisseria perflava (Prokaryotes > Bacteria > Betaproteobacteria > Neisseria)
The steps and any description are KEGG's general ones. This genome's genes are matched to them by orthology.
Class: Genetic Information Processing > Transcription

## Genes
* rpoB (LPB400_01365): DNA-directed RNA polymerase subunit beta [K03043; EC 2.7.7.6]
* rpoC (LPB400_01360): DNA-directed RNA polymerase subunit beta' [K03046; EC 2.7.7.6]
* rpoA (LPB400_01200): DNA-directed RNA polymerase subunit alpha [K03040; EC 2.7.7.6]
* rpoZ (LPB400_04545): DNA-directed RNA polymerase subunit omega [K03060; EC 2.7.7.6]
